DTDP-L-rhamnose biosynthesis in Photobacterium marinum

Class: Carbohydrate biosynthesis. Proteins placed by automatic annotation (unreviewed entries).

Member: dTDP-4-dehydrorhamnose 3,5-epimerase (EC 5.1.3.13). Genes: C942_01643 (L8JCF2)
  dTDP-4-dehydro-6-deoxy-alpha-D-glucose = dTDP-4-dehydro-beta-L-rhamnose [RHEA:16969]
Member: dTDP-4-dehydrorhamnose reductase (EC 1.1.1.133). Genes: C942_01644 (L8JA20)
  dTDP-beta-L-rhamnose + NADP(+) = dTDP-4-dehydro-beta-L-rhamnose + NADPH + H(+) [RHEA:21796]
